Proteasome - Streptomyces profundus
KEGG pathway sprf03050
Organism: Streptomyces profundus (Prokaryotes > Bacteria > Actinomycetota > Streptomyces)
Projected from a reference pathway through KEGG orthologs, so not all of it need apply to this organism.
Class: Genetic Information Processing > Folding, sorting and degradation

Genes
* arc (K4G22_02125): (GenBank) proteasome ATPase [K13527]
* prcA (K4G22_02105): (GenBank) proteasome subunit alpha [K03432; EC 3.4.25.1]
* prcB (K4G22_02110): (GenBank) proteasome subunit beta [K03433; EC 3.4.25.1]
